A KEGG organism pathway
Organism: Anastrepha ludens (Mexican fruit fly) (Eukaryotes > Animals > Insects > Diptera)
Projected from a reference pathway through KEGG orthologs, so not all of it need apply to this organism.

[Reaction sequence 1 (genes listed for only part of it)]
(1) D-Ribulose 1,5-bisphosphate => 2-Phosphoglycolate + 3-Phospho-D-glycerate. Reaction R03140. No gene is listed for this step.
(2) 2-Phosphoglycolate => Glycolate. 2-Phosphoglycolate + H2O <=> Glycolate + Orthophosphate (R01334, EC 3.1.3.18). Catalysed by phosphoglycolate phosphatase: 128860188, 128861913, 128862066.
(3) Glycolate + Oxygen <=> Glyoxylate + Hydrogen peroxide (R00475, EC 1.1.3.15). Catalysed by (S)-2-hydroxy-acid oxidase: Hao (128868200).
(4) Hydrogen peroxide => Oxygen. 2 Hydrogen peroxide <=> Oxygen + 2 H2O (R00009, EC 1.11.1.6). Catalysed by catalase: 128860801.
(5) From the product of step 3: Glyoxylate + L-Glutamate => 2-Oxoglutarate + Glycine. Glycine + 2-Oxoglutarate <=> Glyoxylate + L-Glutamate (R00372, EC 2.6.1.44). Catalysed by alanine-glyoxylate transaminase / (R)-3-amino-2-methylpropionate-pyruvate transaminase: 128860585; alanine-glyoxylate transaminase / serine-glyoxylate transaminase / serine-pyruvate transaminase: Agxt (128867590).
* Alternative to step 5: Glyoxylate => Glycine. L-Alanine + Glyoxylate <=> Pyruvate + Glycine (R00369, EC 2.6.1.44). Catalysed by alanine-glyoxylate transaminase / (R)-3-amino-2-methylpropionate-pyruvate transaminase: 128860585; alanine-glyoxylate transaminase / serine-glyoxylate transaminase / serine-pyruvate transaminase: Agxt.
(6) Glycine => L-Serine. 5,10-Methylenetetrahydrofolate + Glycine + H2O <=> Tetrahydrofolate + L-Serine (R00945, EC 2.1.2.1). Catalysed by glycine hydroxymethyltransferase: Shmt (128857314).
(7) L-Serine + Glyoxylate <=> Hydroxypyruvate + Glycine (R00588, EC 2.6.1.45). Catalysed by alanine-glyoxylate transaminase / serine-glyoxylate transaminase / serine-pyruvate transaminase: Agxt.
(8) Hydroxypyruvate => D-Glycerate. D-Glycerate + NAD+ <=> Hydroxypyruvate + NADH + H+ (R01388, EC 1.1.1.81). Catalysed by glyoxylate/hydroxypyruvate reductase: 128871664. Alternatively: D-Glycerate + NADP+ <=> Hydroxypyruvate + NADPH + H+ (R01392, EC 1.1.1.79, 1.1.1.81). Catalysed by glyoxylate/hydroxypyruvate reductase: 128871664.
(9) D-Glycerate => 3-Phospho-D-glycerate. Reaction R01514. No gene is listed for this step.
(10) From the product of step 7: Glycine => Ammonia. Glycine + Tetrahydrofolate + NAD+ <=> 5,10-Methylenetetrahydrofolate + Ammonia + CO2 + NADH + H+ (R01221, EC 1.4.1.27). Catalysed by glycine cleavage system P protein (glycine dehydrogenase): 128855679; dihydrolipoyl dehydrogenase: 128860186; glycine cleavage system T protein (aminomethyltransferase): 128869298; glycine cleavage system H protein: ppl (128860478).

[Reaction sequence 2 (genes listed for only part of it)]
(1) Acetyl-CoA + Oxaloacetate <=> Citrate. Citrate + CoA <=> Acetyl-CoA + H2O + Oxaloacetate (R00351, EC 2.3.3.1). Catalysed by citrate synthase: kdn (128858955), 128867874.
(2) Citrate <=> cis-Aconitate. Citrate <=> cis-Aconitate + H2O (R01325, EC 4.2.1.3). Catalysed by aconitate hydratase: 128855282, mAcon1 (128865287).
(3) cis-Aconitate <=> Isocitrate. Isocitrate <=> cis-Aconitate + H2O (R01900, EC 4.2.1.3). Catalysed by aconitate hydratase: 128855282, mAcon1.
(4) Isocitrate => Glyoxylate. Reaction R00479. No gene is listed for this step.
(5) Acetyl-CoA + Glyoxylate => (S)-Malate. Reaction R00472 or R00473 then R10612. No gene is listed for this step.
(6) (S)-Malate <=> Oxaloacetate. (S)-Malate + NAD+ <=> Oxaloacetate + NADH + H+ (R00342, EC 1.1.1.37). Catalysed by malate dehydrogenase: Mdh1 (128862960), 128863351; malate dehydrogenase: Mdh2 (128862829), 128863831, 128864233.

[Further reactions]
* Acetyl-CoA => Acetoacetyl-CoA. 2 Acetyl-CoA <=> CoA + Acetoacetyl-CoA (R00238, EC 2.3.1.9). Catalysed by acetyl-CoA C-acetyltransferase: Acat1 (128856968), Acat2 (128862547), 128863806.
* Glycolate <=> Glyoxylate. Glycolate + NADP+ <=> Glyoxylate + NADPH + H+ (R00465, EC 1.1.1.79). Catalysed by glyoxylate/hydroxypyruvate reductase: 128871664.
* L-Glutamate => L-Glutamine. ATP + L-Glutamate + Ammonia <=> ADP + Orthophosphate + L-Glutamine (R00253, EC 6.3.1.2). Catalysed by glutamine synthetase: 128856995, 128856996, Gs1 (128863353).
* Hydroxypyruvate <=> 2-Hydroxy-3-oxopropanoate (R01394, EC 5.3.1.22). Catalysed by hydroxypyruvate isomerase: Gip (128860988).
* D-Glycerate => 2-Phospho-D-glycerate. D-Glycerate + ATP <=> 2-Phospho-D-glycerate + ADP (R08572, EC 2.7.1.165). Catalysed by glycerate 2-kinase: 128862761.
* Acetate => Acetyl-CoA. ATP + Acetate + CoA <=> AMP + Diphosphate + Acetyl-CoA (R00235, EC 6.2.1.1). Catalysed by acetyl-CoA synthetase: AcCoAS (128862246).
* N-Formylderivatives => Formate. L-Formylkynurenine + H2O <=> Formate + L-Kynurenine (R01959, EC 3.5.1.9). Catalysed by arylformamidase: 128863797.

Name of this pathway: Glyoxylate and dicarboxylate metabolism - Anastrepha ludens (Mexican fruit fly)
KEGG pathway alud00630
Class: Metabolism > Carbohydrate metabolism

[Modules complete in this genome]
* Glycine cleavage system (M00621)
